Organism: Homo sapiens
Evidence: text mining, prediction, high-throughput screens or automatic expansion of pathway diagrams; not curated as such by hand

Text-mined or predicted regulation:
- Transcription factors without a cited paper, each regulates transcription of [this gene product]: CTCF, ESR1, FOS, HNF4A, ZNF263 [PAZAR, DoRothEA confidence D]; EGR1 [HOCOMOCO, PAZAR, DoRothEA confidence C]; FOXJ2 [ReMap, DoRothEA confidence D]; STAT1 [ENCODE-proximal, PAZAR, DoRothEA confidence D]

Target: KNCN
Identifier: A6PVL3
Protein name: Kinocilin